One subsystem of EMBL GEMs Rugamonas rubra ATCC 43154, a genome-scale metabolic model of Rugamonas rubra ATCC 43154: 22 reactions and 22 genes.
The model file names no subsystems; reactions are grouped by the subsystem or pathway that their identifiers have in BiGG, VMH, KEGG or MetaCyc, so a group may be only a fragment of its pathway.

1. Adenylosuccinate synthase, EC 6.3.4.4
   L-Aspartate + GTP + IMP -> N6-(1,2-Dicarboxyethyl)-AMP + GDP + 2 H+ + Phosphate  (cytosol)
   Genes: WP_093389478.1

2. Adenylsuccinate lyase, EC 4.3.2.2
   N6-(1,2-Dicarboxyethyl)-AMP <-> AMP + Fumarate  (cytosol)
   Genes: WP_093389094.1

3. Adenylosuccinate lyase, EC 4.3.2.2
   (S)-2-[5-Amino-1-(5-phospho-D-ribosyl)imidazole-4-carboxamido]succinate <-> 5-Amino-1-(5-Phospho-D-ribosyl)imidazole-4-carboxamide + Fumarate  (cytosol)
   Genes: WP_093389094.1

4. Phosphoribosylaminoimidazolecarboxamide formyltransferase, EC 2.1.2.3
   10-Formyltetrahydrofolate + 5-Amino-1-(5-Phospho-D-ribosyl)imidazole-4-carboxamide <-> 5-Formamido-1-(5-phospho-D-ribosyl)imidazole-4-carboxamide + 5,6,7,8-Tetrahydrofolate  (cytosol)
   Genes: WP_093389931.1

5. IMP cyclohydrolase, EC 3.5.4.10
   H2O + IMP <-> 5-Formamido-1-(5-phospho-D-ribosyl)imidazole-4-carboxamide  (cytosol)
   Genes: WP_093389931.1

6. Phosphoribosylglycinamide formyltransferase, EC 2.1.2.2
   10-Formyltetrahydrofolate + N1-(5-Phospho-D-ribosyl)glycinamide <-> N2-Formyl-N1-(5-phospho-D-ribosyl)glycinamide + H+ + 5,6,7,8-Tetrahydrofolate  (cytosol)
   Genes: WP_093384745.1

7. Phosphoribosylformylglycinamidine synthase, EC 6.3.5.3
   ATP + N2-Formyl-N1-(5-phospho-D-ribosyl)glycinamide + L-Glutamine + H2O -> ADP + 2-(Formamido)-N1-(5-phospho-D-ribosyl)acetamidine + L-Glutamate + H+ + Phosphate  (cytosol)
   Genes: WP_093390322.1

8. Phosphoribosylaminoimidazole synthase, EC 6.3.3.1
   ATP + 2-(Formamido)-N1-(5-phospho-D-ribosyl)acetamidine -> ADP + 5-amino-1-(5-phospho-D-ribosyl)imidazole + 2 H+ + Phosphate  (cytosol)
   Genes: WP_093383190.1

9. Aspartate carbamoyltransferase, EC 2.1.3.2
   L-Aspartate + Carbamoyl phosphate -> N-Carbamoyl-L-aspartate + H+ + Phosphate  (cytosol)
   Genes: WP_093382667.1

10. Dihydroorotase, EC 3.5.2.3
   (S)-Dihydroorotate + H2O <-> N-Carbamoyl-L-aspartate + H+  (cytosol)
   Genes: WP_093382670.1 or WP_093388482.1 or WP_093389138.1

11. CTP synthase (glutamine), EC 6.3.4.2
   ATP + L-Glutamine + H2O + UTP -> ADP + CTP + L-Glutamate + 2 H+ + Phosphate  (cytosol)
   Genes: WP_093387749.1

12. Dihydoorotic acid dehydrogenase (quinone8)
   (S)-Dihydroorotate + Ubiquinone-8 -> Orotate + Ubiquinol-8  (cytosol)
   Genes: WP_093384675.1

13. Orotate phosphoribosyltransferase, EC 2.4.2.10
   Orotidine 5'-phosphate + Diphosphate <-> Orotate + 5-Phospho-alpha-D-ribose 1-diphosphate  (cytosol)
   Genes: WP_093389865.1

14. Glutamine phosphoribosyldiphosphate amidotransferase, EC 2.4.2.14
   L-Glutamine + H2O + 5-Phospho-alpha-D-ribose 1-diphosphate -> L-Glutamate + Diphosphate + 5-Phospho-beta-D-ribosylamine  (cytosol)
   Genes: WP_093387851.1

15. Phosphoribosylglycinamide synthase, EC 6.3.4.13
   ATP + Glycine + 5-Phospho-beta-D-ribosylamine <-> ADP + N1-(5-Phospho-D-ribosyl)glycinamide + H+ + Phosphate  (cytosol)
   Genes: WP_093383105.1

16. GAR transformylase-T, EC 2.1.2.-
   ATP + Formate + N1-(5-Phospho-D-ribosyl)glycinamide -> ADP + N2-Formyl-N1-(5-phospho-D-ribosyl)glycinamide + H+ + Phosphate  (cytosol)
   Genes: WP_093388867.1

17. Dihydroorotic acid (menaquinone-8)
   (S)-Dihydroorotate + Menaquinone 8 -> Menaquinol 8 + Orotate  (cytosol)
   Genes: WP_093384675.1

18. Dihydoorotic acid dehydrogenase  irreversible, EC 1.3.99.11
   (S)-Dihydroorotate + O2 -> Hydrogen peroxide + Orotate  (cytosol)
   Genes: WP_093384675.1

19. IMP dehydrogenase, EC 1.1.1.205
   H2O + IMP + NAD+ -> H+ + NADH + Xanthosine 5'-phosphate  (cytosol)
   Genes: WP_093383585.1 or WP_093387723.1 or WP_093390130.1

20. GMP synthase, EC 6.3.5.2
   ATP + L-Glutamine + H2O + Xanthosine 5'-phosphate -> AMP + L-Glutamate + GMP + 2 H+ + Diphosphate  (cytosol)
   Genes: WP_093383583.1

21. Orotidine-5'-phosphate decarboxylase, EC 4.1.1.23
   H+ + Orotidine 5'-phosphate -> CO2 + UMP  (cytosol)
   Genes: WP_093387377.1

22. Phosphoribosylaminoimidazolesuccinocarboxamide synthase, EC 6.3.2.6
   5-amino-1-(5-phospho-D-ribosyl)imidazole-4-carboxylate + L-Aspartate + ATP -> (S)-2-[5-Amino-1-(5-phospho-D-ribosyl)imidazole-4-carboxamido]succinate + ADP + H+ + Phosphate  (cytosol)
   Genes: WP_093382037.1

Subsystem: Purine and Pyrimidine Biosynthesis